Carbohydrate-active enzymes of one genome, by CAZy family (locus or protein name [GenBank protein]).
Glycoside Hydrolases (GH) in 22 proteins; GlycosylTransferases (GT) in 33 proteins; Carbohydrate Esterases (CE) in 3 proteins; Carbohydrate-Binding Modules (CBM) in 2 proteins

GH3
  GRI33_04045 (NagZ) [QMV26143.1]
GH23
  GRI33_06820 [QMV26657.1]
  GRI33_03000 [QMV27373.1]
  GRI33_00325 [QMV25463.1]
GH24
  GRI33_01030 [QMV25595.1]
  GRI33_03905 (fragment) [QMV27382.1]
GH25
  GRI33_06840 [QMV26661.1]
  GRI33_14765 [QMV28185.1]
GH26
  GRI33_14000 [QMV28049.1]
GH102
  GRI33_10125 [QMV27243.1]
GH103
  GRI33_11300 [QMV27566.1]
  GRI33_00155 [QMV25431.1]
  GRI33_08965 [QMV27033.1]
  GRI33_06845 [QMV26662.1]
GH108
  GRI33_03935 [QMV26121.1]
GH140
  GRI33_14980 [QMV28225.1]
GHnc
  GRI33_05520 [QMV26411.1]
  GRI33_00970 [QMV25584.1]
  GRI33_11905 [QMV27676.1]
  GRI33_11305 [QMV27567.1]
GT2
  GRI33_02510 [QMV25863.1]
  GRI33_01500 [QMV25680.1]
  GRI33_11145 [QMV27536.1]
  GRI33_15015 [QMV28232.1]
  GRI33_14015 [QMV28052.1]
  GRI33_05190 [QMV26347.1]
  GRI33_01000 [QMV25589.1]
  GRI33_15000 [QMV28229.1]
  GRI33_11010 [QMV27512.1]
GT4
  GRI33_15045 [QMV28238.1]
  GRI33_15050 [QMV28239.1]
  GRI33_03560 (fragment) [QMV26055.1]
  GRI33_15040 [QMV28237.1]
  GRI33_07245 [QMV26727.1]
  GRI33_14990 [QMV28227.1]
GT19
  GRI33_05270 (LpxB) [QMV26363.1]
GT25
  GRI33_07775 [QMV26822.1]
  GRI33_01620 [QMV25700.1]
GT25+GT121
  GRI33_02880 [QMV27370.1]
GT26
  GRI33_11155 [QMV27538.1]
GT28
  GRI33_06765 (MurG) [QMV26648.1]
GT30
  GRI33_12760 [QMV27818.1]
GT32
  GRI33_04385 [QMV26207.1]
GT51
  GRI33_02725 [QMV25903.1]
  GRI33_00560 [QMV25505.1]
  GRI33_04220 [QMV26174.1]
  GRI33_08740 (MtgA) [QMV26992.1]
GT84+GH189+GH94
  GRI33_00535 [QMV25500.1]
GT102+GT103
  GRI33_02495 [QMV25862.1]
GT119
  GRI33_06770 (FtsW) [QMV26649.1]
GTnc
  GRI33_01920 [QMV25756.1]
CE4
  GRI33_01730 (PuuE) [QMV25720.1]
CE9
  GRI33_15775 (NagA) [QMV28373.1]
CE11
  GRI33_06725 [QMV26640.1]
CBM50
  GRI33_02135 [QMV25796.1]
  GRI33_04090 [QMV26150.1]

Name of this entry: Brucella sp. BO3.